L-arginine degradation via ADI pathway in Candidatus Xianfuyuplasma coldseepsis

Class: Amino-acid degradation. Proteins placed by automatic annotation (unreviewed entries).

Sub-pathway: carbamoyl phosphate from L-arginine
Step 1 of 2: arginine deiminase (EC 3.5.3.6). Genes: arcA (G4Z02_05215, A0A7L7KRX3)
  L-arginine + H2O = L-citrulline + NH4(+) [RHEA:19597]
